RNA degradation - Methylococcus mesophilus
KEGG pathway mmeo03018
Organism: Methylococcus mesophilus (Prokaryotes > Bacteria > other Gammaproteobacteria > Methylococcus)
The steps and any description are KEGG's general ones. This genome's genes are matched to them by orthology.
Class: Genetic Information Processing > Folding, sorting and degradation

[Genes]
OOT43_20195: RNA pyrophosphohydrolase [K08311; EC 3.6.1.-]
OOT43_01555: Rne/Rng family ribonuclease [K08300; EC 3.1.26.12]
eno (OOT43_16290): phosphopyruvate hydratase [K01689; EC 4.2.1.11]
pnp (OOT43_03310): polyribonucleotide nucleotidyltransferase [K00962; EC 2.7.7.8]
OOT43_17955: DEAD/DEAH box helicase [K11927; EC 5.6.2.7]
rnr (OOT43_05495): ribonuclease R [K12573; EC 3.1.13.1]
OOT43_00670: DEAD/DEAH box helicase [K05592; EC 5.6.2.7]
recQ (OOT43_04900): DNA helicase RecQ [K03654; EC 5.6.2.4]
rho (OOT43_12520): transcription termination factor Rho [K03628]
OOT43_17135: ribonuclease J [K12574; EC 3.1.-.-]
dnaK (OOT43_04815): molecular chaperone DnaK [K04043]
groL (OOT43_01020): chaperonin GroEL [K04077; EC 5.6.1.7]
groL (OOT43_07310): chaperonin GroEL [K04077; EC 5.6.1.7]
OOT43_19130: molecular chaperone GroEL [K04077; EC 5.6.1.7]
hfq (OOT43_05530): RNA chaperone Hfq [K03666]
ppk1 (OOT43_05390): polyphosphate kinase 1 [K00937; EC 2.7.4.1]
ppk1 (OOT43_12455): polyphosphate kinase 1 [K00937; EC 2.7.4.1]
pcnB (OOT43_17075): polynucleotide adenylyltransferase PcnB [K00970; EC 2.7.7.19]
